Organism: Ladona fulva. Proteins placed by automatic annotation (unreviewed entries).

Member: alpha-1,3-mannosyl-glycoprotein 2-beta-N-acetylglucosaminyltransferase (EC 2.4.1.101). Genes: J437_LFUL008105 (A0A8K0K1P3), J437_LFUL000663 (A0A8K0K7X8)
  N(4)-(alpha-D-Man-(1->3)-[alpha-D-Man-(1->3)-[alpha-D-Man-(1->6)]-alpha-D-Man-(1->6)]-beta-D-Man-(1->4)-beta-D-GlcNAc-(1->4)-beta-D-GlcNAc)-L-asparaginyl-[protein] (N-glucan mannose isomer 5A1,2) + UDP-N-acetyl-alpha-D-glucosamine = N(4)-{beta-D-GlcNAc-(1->2)-alpha-D-Man-(1->3)-[alpha-D-Man-(1->3)-[alpha-D-Man-(1->6)]-alpha-D-Man-(1->6)]-beta-D-Man-(1->4)-beta-D-GlcNAc-(1->4)-beta-D-GlcNAc}-L-asparaginyl-[protein] + UDP + H(+) [RHEA:11456]
Member: alpha-1,6-mannosyl-glycoprotein 2-beta-N-acetylglucosaminyltransferase (EC 2.4.1.143). Genes: J437_LFUL018519 (A0A8K0KNV5)
  an N(4)-{beta-D-GlcNAc-(1->2)-alpha-D-Man-(1->3)-[alpha-D-Man-(1->6)]-beta-D-Man-(1->4)-beta-D-GlcNAc-(1->4)-beta-D-GlcNAc}-L-asparaginyl-[protein] + UDP-N-acetyl-alpha-D-glucosamine = N(4)-{beta-D-GlcNAc-(1->2)-alpha-D-Man-(1->3)-[beta-D-GlcNAc-(1->2)-alpha-D-Man-(1->6)]-beta-D-Man-(1->4)-beta-D-GlcNAc-(1->4)-beta-D-GlcNAc}-L-asparaginyl-[protein] + UDP + H(+) [RHEA:12941]
Member: UDP-N-acetylglucosamine--dolichyl-phosphate N-acetylglucosaminephosphotransferase (EC 2.7.8.15). Genes: J437_LFUL006200 (A0A8K0K152)
  a di-trans,poly-cis-dolichyl phosphate + UDP-N-acetyl-alpha-D-glucosamine = an N-acetyl-alpha-D-glucosaminyl-diphospho-di-trans,poly-cis-dolichol + UMP [RHEA:13289]
Member: dolichyldiphosphatase (EC 3.6.1.43). Genes: J437_LFUL011884 (A0A8K0P5M6)
  a di-trans,poly-cis-dolichyl diphosphate + H2O = a di-trans,poly-cis-dolichyl phosphate + phosphate + H(+) [RHEA:14385]
Member: dolichyl-phosphate-mannose--protein mannosyltransferase (EC 2.4.1.109). Genes: J437_LFUL003052 (A0A8K0NYA3), J437_LFUL009334 (A0A8K0P2A1)
  a di-trans,poly-cis-dolichyl beta-D-mannosyl phosphate + L-seryl-[protein] = 3-O-(alpha-D-mannosyl)-L-seryl-[protein] + a di-trans,poly-cis-dolichyl phosphate + H(+) [RHEA:17377]
  a di-trans,poly-cis-dolichyl beta-D-mannosyl phosphate + L-threonyl-[protein] = 3-O-(alpha-D-mannosyl)-L-threonyl-[protein] + a di-trans,poly-cis-dolichyl phosphate + H(+) [RHEA:53396]
Member: dolichyl-phosphate beta-D-mannosyltransferase (EC 2.4.1.83). Genes: J437_LFUL005787 (A0A8K0JY47)
  a di-trans,poly-cis-dolichyl phosphate + GDP-alpha-D-mannose = a di-trans,poly-cis-dolichyl beta-D-mannosyl phosphate + GDP [RHEA:21184]
Member: dolichyl-diphosphooligosaccharide--protein glycotransferase (EC 2.4.99.18). Genes: J437_LFUL005576 (A0A8K0K105), J437_LFUL010695 (A0A8K0K9L6)
  a di-trans,poly-cis-dolichyl diphosphooligosaccharide + L-asparaginyl-[protein] = N(4)-(oligosaccharide-(1->4)-N-acetyl-beta-D-glucosaminyl-(1->4)-N-acetyl-beta-D-glucosaminyl)-L-asparaginyl-[protein] + a di-trans,poly-cis-dolichyl diphosphate + H(+) [RHEA:22980]
Member: galactosylgalactosylxylosylprotein 3-beta-glucuronosyltransferase (EC 2.4.1.135). Genes: J437_LFUL005513 (A0A8K0K1R6), J437_LFUL018893 (A0A8K0KRI5), J437_LFUL005514 (A0A8K0NZ06), J437_LFUL018892 (A0A8K0PAF3)
  3-O-(beta-D-galactosyl-(1->3)-beta-D-galactosyl-(1->4)-beta-D-xylosyl)-L-seryl-[protein] + UDP-alpha-D-glucuronate = 3-O-(beta-D-GlcA-(1->3)-beta-D-Gal-(1->3)-beta-D-Gal-(1->4)-beta-D-Xyl)-L-seryl-[protein] + UDP + H(+) [RHEA:24168]
Member: GDP-Man:Man2GlcNAc2-PP-dolichol alpha-1,6-mannosyltransferase (EC 2.4.1.257); GDP-Man:Man1GlcNAc2-PP-dolichol alpha-1,3-mannosyltransferase (EC 2.4.1.132). Genes: J437_LFUL013826 (A0A8K0K3R2)
  an alpha-D-Man-(1->3)-beta-D-Man-(1->4)-beta-D-GlcNAc-(1->4)-alpha-D-GlcNAc-diphospho-di-trans,poly-cis-dolichol + GDP-alpha-D-mannose = an alpha-D-Man-(1->3)-[alpha-D-Man-(1->6)]-beta-D-Man-(1->4)-beta-D-GlcNAc-(1->4)-alpha-D-GlcNAc-diphospho-di-trans,poly-cis-dolichol + GDP + H(+) [RHEA:29519]
  a beta-D-Man-(1->4)-beta-D-GlcNAc-(1->4)-alpha-D-GlcNAc-diphospho-di-trans,poly-cis-dolichol + GDP-alpha-D-mannose = an alpha-D-Man-(1->3)-beta-D-Man-(1->4)-beta-D-GlcNAc-(1->4)-alpha-D-GlcNAc-diphospho-di-trans,poly-cis-dolichol + GDP + H(+) [RHEA:29515]
Member: GDP-Man:Man3GlcNAc2-PP-dolichol alpha-1,2-mannosyltransferase (EC 2.4.1.131). Genes: J437_LFUL011924 (A0A8K0NYH3)
  an alpha-D-Man-(1->3)-[alpha-D-Man-(1->6)]-beta-D-Man-(1->4)-beta-D-GlcNAc-(1->4)-alpha-D-GlcNAc-diphospho-di-trans,poly-cis-dolichol + 2 GDP-alpha-D-mannose = an alpha-D-Man-(1->2)-alpha-D-Man-(1->2)-alpha-D-Man-(1->3)-[alpha-D-Man-(1->6)]-beta-D-Man-(1->4)-beta-D-GlcNAc-(1->4)-alpha-D-GlcNAc-diphospho-di-trans,poly-cis-dolichol + 2 GDP + 2 H(+) [RHEA:29523]
Member: dolichyl-P-Man:Man7GlcNAc2-PP-dolichol alpha-1,6-mannosyltransferase (EC 2.4.1.260). Genes: J437_LFUL013830 (A0A8K0KF25)
  an alpha-D-Man-(1->2)-alpha-D-Man-(1->2)-alpha-D-Man-(1->3)-[alpha-D-Man-(1->2)-alpha-D-Man-(1->3)-alpha-D-Man-(1->6)]-beta-D-Man-(1->4)-beta-D-GlcNAc-(1->4)-alpha-D-GlcNAc-diphospho-di-trans,poly-cis-dolichol + a di-trans,poly-cis-dolichyl beta-D-mannosyl phosphate = an alpha-D-Man-(1->2)-alpha-D-Man-(1->2)-alpha-D-Man-(1->3)-[alpha-D-Man-(1->2)-alpha-D-Man-(1->3)-[alpha-D-Man-(1->6)]-alpha-D-Man-(1->6)]-beta-D-Man-(1->4)-beta-D-GlcNAc-(1->4)-alpha-D-GlcNAc-diphospho-di-trans,poly-cis-dolichol + a di-trans,poly-cis-dolichyl phosphate + H(+) [RHEA:29535]
Member. Genes: J437_LFUL014010 (A0A8K0KHW9), J437_LFUL015024 (A0A8K0KIL8), J437_LFUL015026 (A0A8K0KLU7), J437_LFUL014492 (A0A8K0P6H8), J437_LFUL016229 (A0A8K0P8G8)
  3-O-[beta-D-Xyl-(1->4)-Rib-ol-P-Rib-ol-P-3-beta-D-GalNAc-(1->3)-beta-D-GlcNAc-(1->4)-(O-6-P-alpha-D-Man)]-Thr-[protein] + UDP-alpha-D-glucuronate = 3-O-[beta-D-GlcA-(1->3)-beta-D-Xyl-(1->4)-Rib-ol-P-Rib-ol-P-3-beta-D-GalNAc-(1->3)-beta-D-GlcNAc-(1->4)-(O-6-P-alpha-D-Man)]-Thr-[protein] + UDP + H(+) [RHEA:46860]
Member: dolichyl-phosphate-mannose--protein mannosyltransferase (EC 2.4.1.109). Genes: J437_LFUL007240 (A0A8K0NTP9), J437_LFUL003867 (A0A8K0NXS9)
  a di-trans,poly-cis-dolichyl beta-D-mannosyl phosphate + L-threonyl-[protein] = 3-O-(alpha-D-mannosyl)-L-threonyl-[protein] + a di-trans,poly-cis-dolichyl phosphate + H(+) [RHEA:53396]
  a di-trans,poly-cis-dolichyl beta-D-mannosyl phosphate + L-seryl-[protein] = 3-O-(alpha-D-mannosyl)-L-seryl-[protein] + a di-trans,poly-cis-dolichyl phosphate + H(+) [RHEA:17377]
Member. Genes: J437_LFUL016141 (A0A8K0P4Y3)
  3-O-(alpha-D-mannosyl)-L-threonyl-[protein] + UDP-N-acetyl-alpha-D-glucosamine = 3-O-(N-acetyl-beta-D-glucosaminyl-(1->2)-alpha-D-mannosyl)-L-threonyl-[protein] + UDP + H(+) [RHEA:54128]
Member: peptide-O-fucosyltransferase (EC 2.4.1.221). Genes: J437_LFUL000252 (A0A8K0JW35)
  L-seryl-[protein] + GDP-beta-L-fucose = 3-O-(alpha-L-fucosyl)-L-seryl-[protein] + GDP + H(+) [RHEA:63644]
  L-threonyl-[protein] + GDP-beta-L-fucose = 3-O-(alpha-L-fucosyl)-L-threonyl-[protein] + GDP + H(+) [RHEA:70491]
Member: polyprenal reductase (EC 1.3.1.94). Genes: J437_LFUL009957 (A0A8K0K9S8)
  a di-trans,poly-cis-dolichal + NADP(+) = a di-trans,poly-cis-polyprenal + NADPH + H(+) [RHEA:80727]
Other members. Genes: J437_LFUL004586 (A0A8K0JTT2), J437_LFUL015953 (A0A8K0JV04), J437_LFUL002678 (A0A8K0JX22), J437_LFUL004984 (A0A8K0JYW7), J437_LFUL004664 (A0A8K0K349), J437_LFUL007324 (A0A8K0K5V9), J437_LFUL007585 (A0A8K0K619), J437_LFUL008997 (A0A8K0K7A0), J437_LFUL008532 (A0A8K0K7M0), J437_LFUL004932 (A0A8K0K8B0), J437_LFUL014202 (A0A8K0KIM5), J437_LFUL015209 (A0A8K0KJ30), J437_LFUL008153 (A0A8K0NS75), J437_LFUL003233 (A0A8K0NU98), J437_LFUL008663 (A0A8K0NXA3), J437_LFUL005593 (A0A8K0NXM3), J437_LFUL004439 (A0A8K0NZC6), J437_LFUL003866 (A0A8K0P276), J437_LFUL010147 (A0A8K0P2W8), J437_LFUL012979 (A0A8K0P534), J437_LFUL017220 (A0A8K0P5N9), J437_LFUL015715 (A0A8K0P6W4)

Pathway: protein glycosylation (protein modification) in Ladona fulva.
